# O-Antigen nucleotide sugar biosynthesis - Desulfomicrobium baculatum
KEGG pathway dba00541
Organism: Desulfomicrobium baculatum (Prokaryotes > Bacteria > Thermodesulfobacteriota > Desulfomicrobium)
Genes are placed on KEGG's reference pathway by orthology. The organism may not use every step.
Class: Metabolism > Glycan biosynthesis and metabolism

[ADP-LDmanHep biosynthesis, sedoheptulose-7P => ADP-LDmanHep (module M00064, complete in this genome)]
1. Sedoheptulose 7-phosphate <=> D-glycero-beta-D-manno-Heptose 7-phosphate (R05645, EC 5.3.1.28). Catalysed by D-sedoheptulose 7-phosphate isomerase: Dbac_0523.
2. D-glycero-beta-D-manno-Heptose 7-phosphate => D-glycero-beta-D-manno-Heptose 1,7-bisphosphate. ATP + D-glycero-beta-D-manno-Heptose 7-phosphate <=> ADP + D-glycero-beta-D-manno-Heptose 1,7-bisphosphate (R05646, EC 2.7.1.167). Catalysed by D-glycero-beta-D-manno-heptose-7-phosphate kinase: Dbac_3043.
3. D-glycero-beta-D-manno-Heptose 1,7-bisphosphate => D-glycero-beta-D-manno-Heptose 1-phosphate. D-glycero-beta-D-manno-Heptose 1,7-bisphosphate + H2O <=> D-glycero-beta-D-manno-Heptose 1-phosphate + Orthophosphate (R05647, EC 3.1.3.82). Catalysed by D-glycero-D-manno-heptose 1,7-bisphosphate phosphatase: Dbac_2510.
4. D-glycero-beta-D-manno-Heptose 1-phosphate => ADP-D-glycero-beta-D-manno-heptose. ATP + D-glycero-beta-D-manno-Heptose 1-phosphate <=> Diphosphate + ADP-D-glycero-beta-D-manno-heptose (R05644, EC 2.7.7.70). Catalysed by D-glycero-beta-D-manno-heptose 1-phosphate adenylyltransferase: Dbac_3034.
5. ADP-D-glycero-beta-D-manno-heptose <=> ADP-L-glycero-beta-D-manno-heptose (R05176, EC 5.1.3.20). Catalysed by ADP-L-glycero-D-manno-heptose 6-epimerase: Dbac_3482.

[CMP-KDO biosynthesis, ribulose-5P => CMP-KDO (module M00063, complete in this genome)]
1. D-Ribulose 5-phosphate <=> D-Arabinose 5-phosphate. D-Arabinose 5-phosphate <=> D-Ribulose 5-phosphate (R01530, EC 5.3.1.13). Catalysed by arabinose-5-phosphate isomerase: Dbac_3213.
2. D-Arabinose 5-phosphate => 3-Deoxy-D-manno-octulosonate 8-phosphate. 3-Deoxy-D-manno-octulosonate 8-phosphate + Orthophosphate <=> Phosphoenolpyruvate + D-Arabinose 5-phosphate + H2O (R03254, EC 2.5.1.55). Catalysed by 2-dehydro-3-deoxyphosphooctonate aldolase (KDO 8-P synthase): Dbac_0155.
3. 3-Deoxy-D-manno-octulosonate 8-phosphate => 3-Deoxy-D-manno-octulosonate. 3-Deoxy-D-manno-octulosonate 8-phosphate + H2O <=> 3-Deoxy-D-manno-octulosonate + Orthophosphate (R03350, EC 3.1.3.45). Catalysed by 3-deoxy-D-manno-octulosonate 8-phosphate phosphatase (KDO 8-P phosphatase): Dbac_0154.
4. 3-Deoxy-D-manno-octulosonate => CMP-3-deoxy-D-manno-octulosonate. CTP + 3-Deoxy-D-manno-octulosonate <=> Diphosphate + CMP-3-deoxy-D-manno-octulosonate (R03351, EC 2.7.7.38). Catalysed by 3-deoxy-manno-octulosonate cytidylyltransferase (CMP-KDO synthetase): Dbac_0134.

[dTDP-L-Rha biosynthesis, Glc-1P => dTDP-L-Rha (module M00793, complete in this genome)]
1. D-Glucose 1-phosphate => dTDP-glucose. dTTP + D-Glucose 1-phosphate <=> Diphosphate + dTDP-glucose (R02328, EC 2.7.7.24). Catalysed by glucose-1-phosphate thymidylyltransferase: Dbac_2558, Dbac_3118.
2. dTDP-glucose => dTDP-4-oxo-6-deoxy-D-glucose. dTDP-glucose <=> dTDP-4-oxo-6-deoxy-D-glucose + H2O (R06513, EC 4.2.1.46). Catalysed by dTDP-glucose 4,6-dehydratase: Dbac_2884.
3. dTDP-4-oxo-6-deoxy-D-glucose <=> dTDP-4-dehydro-beta-L-rhamnose (R06514, EC 5.1.3.13). Catalysed by dTDP-4-dehydrorhamnose 3,5-epimerase: Dbac_1870, Dbac_2557, Dbac_3389.
4. dTDP-4-dehydro-beta-L-rhamnose => dTDP-L-rhamnose. dTDP-L-rhamnose + NADP+ <=> dTDP-4-dehydro-beta-L-rhamnose + NADPH + H+ (R02777, EC 1.1.1.133). Catalysed by dTDP-4-dehydrorhamnose reductase: Dbac_2883.

[UDP-GalNAcA biosynthesis, UDP-GlcNAc => UDP-GalNAcA (module M01036, complete in this genome)]
1. UDP-N-acetyl-alpha-D-glucosamine => UDP-N-acetyl-2-amino-2-deoxy-D-glucuronate. UDP-N-acetyl-alpha-D-glucosamine + 2 NAD+ + H2O <=> UDP-N-acetyl-2-amino-2-deoxy-D-glucuronate + 2 NADH + 2 H+ (R00421, EC 1.1.1.136). Catalysed by UDP-N-acetyl-D-glucosamine/UDP-N-acetyl-D-galactosamine dehydrogenase: Dbac_3008.
2. UDP-N-acetyl-2-amino-2-deoxy-D-glucuronate <=> UDP-N-acetyl-D-galactosaminuronic acid (R08706, EC 5.1.3.45). Catalysed by UDP-N-acetylglucosamine/UDP-N-acetyl-alpha-D-glucosaminouronate 4-epimerase: Dbac_1464.
3. From the substrate of step 1: UDP-N-acetyl-alpha-D-glucosamine <=> UDP-N-acetyl-D-galactosamine (R00418, EC 5.1.3.7). Catalysed by UDP-N-acetylglucosamine/UDP-N-acetyl-alpha-D-glucosaminouronate 4-epimerase: Dbac_1464.
4. UDP-N-acetyl-D-galactosamine => UDP-N-acetyl-D-galactosaminuronic acid. UDP-N-acetyl-D-galactosamine + 2 NAD+ + H2O <=> UDP-N-acetyl-D-galactosaminuronic acid + 2 NADH + 2 H+ (R06894, EC 1.1.1.-). Catalysed by UDP-N-acetyl-D-glucosamine/UDP-N-acetyl-D-galactosamine dehydrogenase: Dbac_3008.

[GDP-L-Fuc biosynthesis, GDP-Man => GDP-L-Fuc (module M01016, complete in this genome)]
1. GDP-mannose => GDP-4-dehydro-6-deoxy-D-mannose. GDP-mannose <=> GDP-4-dehydro-6-deoxy-D-mannose + H2O (R00888, EC 4.2.1.47). Catalysed by GDPmannose 4,6-dehydratase: Dbac_2561, Dbac_3251, Dbac_3269.
2. GDP-4-dehydro-6-deoxy-D-mannose => GDP-L-fucose. GDP-L-fucose + NADP+ <=> GDP-4-dehydro-6-deoxy-D-mannose + NADPH + H+ (R05692, EC 1.1.1.271). Catalysed by GDP-L-fucose synthase: Dbac_2560, Dbac_3252, Dbac_3270.

[UDP-ManNAc3NAcA biosynthesis, UDP-GlcNAc => UDP-ManNAc3NAcA (module M01035, partly present)]
1. UDP-N-acetyl-alpha-D-glucosamine => UDP-N-acetyl-2-amino-2-deoxy-D-glucuronate. Reaction R00421 (Dbac_3008), as in step 1 of module M01036.
2. UDP-N-acetyl-2-amino-2-deoxy-D-glucuronate => UDP-2-acetamido-2-deoxy-alpha-D-ribo-hex-3-uluronate. UDP-N-acetyl-2-amino-2-deoxy-D-glucuronate + NAD+ <=> UDP-2-acetamido-2-deoxy-alpha-D-ribo-hex-3-uluronate + NADH + H+ (R10140, EC 1.1.1.335). Catalysed by UDP-N-acetyl-2-amino-2-deoxyglucuronate dehydrogenase: Dbac_3255.
3. UDP-2-acetamido-2-deoxy-alpha-D-ribo-hex-3-uluronate => UDP-2-acetamido-3-amino-2,3-dideoxy-alpha-D-glucuronate. Reaction R10141. No gene is listed for this step.
4. UDP-2-acetamido-3-amino-2,3-dideoxy-alpha-D-glucuronate => UDP-2,3-diacetamido-2,3-dideoxy-alpha-D-glucuronate. Acetyl-CoA + UDP-2-acetamido-3-amino-2,3-dideoxy-alpha-D-glucuronate <=> CoA + UDP-2,3-diacetamido-2,3-dideoxy-alpha-D-glucuronate (R10100, EC 2.3.1.201). Catalysed by UDP-2-acetamido-3-amino-2,3-dideoxy-glucuronate N-acetyltransferase: Dbac_3256.
5. UDP-2,3-diacetamido-2,3-dideoxy-alpha-D-glucuronate => UDP-2,3-diacetamido-2,3-dideoxy-alpha-D-mannuronate. Reaction R09600. No gene is listed for this step.

[GDP-DDmanHep biosynthesis, sedoheptulose-7P => GDP-DDmanHep (module M01028, partly present)]
1. Sedoheptulose 7-phosphate <=> D-glycero-alpha-D-manno-Heptose 7-phosphate (R09769, EC 5.3.1.28). Catalysed by D-sedoheptulose 7-phosphate isomerase: Dbac_0523.
2. D-glycero-alpha-D-manno-Heptose 7-phosphate => D-glycero-alpha-D-manno-Heptose 1,7-bisphosphate. Reaction R09770. No gene is listed for this step.
3. D-glycero-alpha-D-manno-Heptose 1,7-bisphosphate => D-glycero-alpha-D-manno-Heptose 1-phosphate. D-glycero-alpha-D-manno-Heptose 1,7-bisphosphate + H2O <=> D-glycero-alpha-D-manno-Heptose 1-phosphate + Orthophosphate (R09771, EC 3.1.3.83). Catalysed by D-glycero-D-manno-heptose 1,7-bisphosphate phosphatase: Dbac_2510.
4. D-glycero-alpha-D-manno-Heptose 1-phosphate => GDP-D-glycero-alpha-D-manno-heptose. Reaction R09772. No gene is listed for this step.

[CDP-Abe biosynthesis, Glc-1P => CDP-Abe (module M01030, partly present)]
1. D-Glucose 1-phosphate <=> CDP-glucose. CTP + D-Glucose 1-phosphate <=> Diphosphate + CDP-glucose (R00956, EC 2.7.7.33). Catalysed by glucose-1-phosphate cytidylyltransferase: Dbac_1873.
2. CDP-glucose => CDP-4-dehydro-6-deoxy-D-glucose. CDP-glucose <=> CDP-4-dehydro-6-deoxy-D-glucose + H2O (R02426, EC 4.2.1.45). Catalysed by CDP-glucose 4,6-dehydratase: Dbac_1872.
3. CDP-4-dehydro-6-deoxy-D-glucose => CDP-4-dehydro-3,6-dideoxy-D-glucose. Reaction R03391 or R03392. No gene is listed for this step.
4. CDP-4-dehydro-3,6-dideoxy-D-glucose => CDP-abequose. Reaction R08711. No gene is listed for this step.

[Further reactions]
  UDP-glucose => UDP-glucuronate. UDP-glucose + H2O + 2 NAD+ <=> UDP-glucuronate + 2 NADH + 2 H+ (R00286, EC 1.1.1.22). Catalysed by UDPglucose 6-dehydrogenase: Dbac_1843.
  D-Mannose 1-phosphate <=> GDP-mannose. GTP + D-Mannose 1-phosphate <=> Diphosphate + GDP-mannose (R00885, EC 2.7.7.13). Catalysed by mannose-1-phosphate guanylyltransferase / mannose-6-phosphate isomerase: Dbac_1784, Dbac_2559.
  D-Glucose 1-phosphate <=> UDP-glucose. UTP + D-Glucose 1-phosphate <=> Diphosphate + UDP-glucose (R00289, EC 2.7.7.9). Catalysed by UTP--glucose-1-phosphate uridylyltransferase: Dbac_0258, Dbac_1508.
  N-Acetyl-alpha-D-glucosamine 1-phosphate => UDP-N-acetyl-alpha-D-glucosamine. UTP + N-Acetyl-alpha-D-glucosamine 1-phosphate <=> Diphosphate + UDP-N-acetyl-alpha-D-glucosamine (R00416, EC 2.7.7.23). Catalysed by bifunctional UDP-N-acetylglucosamine pyrophosphorylase / glucosamine-1-phosphate N-acetyltransferase: Dbac_3368.

[Compounds on the reference map, across all species]
UDP-glucose; UDP-N-acetyl-alpha-D-glucosamine; GDP-mannose; D-Glucose 1-phosphate; CMP-N-acetylneuraminate; UDP-glucuronate; D-Ribulose 5-phosphate; UDP-N-acetyl-D-galactosamine; N-Acetylneuraminate; D-Mannose 6-phosphate; GDP-L-fucose; CDP-glucose; D-Mannose 1-phosphate; N-Acetyl-D-mannosamine; dTDP-4-dehydro-beta-L-rhamnose; dTDP-glucose; Ferricytochrome b5; Ferrocytochrome b5; D-Arabinose 5-phosphate; UDP-N-acetyl-D-mannosamine; 3-Deoxy-D-manno-octulosonate; CDP-4-dehydro-6-deoxy-D-glucose; GDP-4-dehydro-6-deoxy-D-mannose; CDP-abequose; UDP-L-rhamnose; UDP-L-iduronate; GDP-6-deoxy-D-talose; GDP-6-deoxy-D-mannose; dTDP-6-deoxy-beta-L-talose; dTDP-L-rhamnose; N-Glycoloyl-neuraminate; CDP-3,6-dideoxy-D-glucose; CDP-3,6-dideoxy-D-mannose; CMP-N-glycoloylneuraminate; UDP-4-dehydro-6-deoxy-D-glucose; CMP-3-deoxy-D-manno-octulosonate; N-Acetyl-D-mannosamine 6-phosphate; dTDP-4-amino-4,6-dideoxy-D-glucose; CDP-4-dehydro-3,6-dideoxy-D-glucose; dTDP-4-amino-4,6-dideoxy-D-galactose; 3-Deoxy-D-manno-octulosonate 8-phosphate; N-Acetyl-alpha-D-glucosamine 1-phosphate; UDP-N-acetyl-2-amino-2-deoxy-D-glucuronate; UDP-2-acetamido-4-dehydro-2,6-dideoxyglucose; UDP-2-acetamido-4-amino-2,4,6-trideoxy-alpha-D-glucose; Sedoheptulose 7-phosphate; dTDP-4-acetamido-4,6-dideoxy-D-glucose; UDP-N-acetyl-D-mannosaminouronate; N-Acetylneuraminate 9-phosphate; ADP-D-glycero-beta-D-manno-heptose; ADP-L-glycero-beta-D-manno-heptose; dTDP-D-fucose; D-glycero-beta-D-manno-Heptose 7-phosphate; D-glycero-beta-D-manno-Heptose 1-phosphate; D-glycero-beta-D-manno-Heptose 1,7-bisphosphate; dTDP-4-oxo-6-deoxy-D-glucose; dTDP-3-oxo-6-deoxy-D-glucose; dTDP-3-amino-3,6-dideoxy-D-glucose; UDP-N-acetyl-D-galactosaminuronic acid; UDP-L-Ara4N; UDP-L-Ara4FN; UDP-L-Ara4O; Undecaprenyl phosphate alpha-L-Ara4FN; Undecaprenyl phosphate alpha-L-Ara4N; CDP-4-dehydro-3,6-dideoxy-D-glucose epimer; CDP-ascarylose; UDP-4-keto-rhamnose; UDP-2,3-diacetamido-2,3-dideoxy-alpha-D-glucuronate; UDP-2,3-diacetamido-2,3-dideoxy-alpha-D-mannuronate; UDP-2-acetamido-2,6-dideoxy-beta-L-arabino-hexos-4-ulose; D-glycero-alpha-D-manno-Heptose 7-phosphate; D-glycero-alpha-D-manno-Heptose 1,7-bisphosphate; D-glycero-alpha-D-manno-Heptose 1-phosphate; GDP-D-glycero-alpha-D-manno-heptose; dTDP-3-amino-3,6-dideoxy-alpha-D-galactopyranose; dTDP-3-dehydro-6-deoxy-alpha-D-galactopyranose; UDP-4-amino-4,6-dideoxy-N-acetyl-beta-L-altrosamine; UDP-2,4-bis(acetamido)-2,4,6-trideoxy-beta-L-altropyranose; 2,4-Bis(acetamido)-2,4,6-trideoxy-beta-L-altropyranose; Pseudaminic acid; CMP-pseudaminic acid; dTDP-3-acetamido-3,6-dideoxy-alpha-D-galactopyranose; UDP-N,N'-diacetylbacillosamine; UDP-2-acetamido-3-amino-2,3-dideoxy-alpha-D-glucuronate; UDP-2-acetamido-2-deoxy-alpha-D-ribo-hex-3-uluronate; dTDP-4-acetamido-4,6-dideoxy-alpha-D-galactose; N,N'-Diacetyllegionaminate; CMP-N,N'-diacetyllegionaminate; 2,4-Diacetamido-2,4,6-trideoxy-D-mannopyranose; GDP-4-dehydro-3,6-dideoxy-alpha-D-mannose; GDP-beta-L-colitose; GDP-4-amino-4,6-dideoxy-alpha-D-mannose; GDP-4-acetamido-4,6-dideoxy-alpha-D-mannose; dTDP-alpha-D-fucofuranose; UDP-2-acetamido-2,6-dideoxy-beta-L-talose; UDP-2-acetamido-2,6-dideoxy-beta-L-lyxo-4-hexulose; UDP-N-acetyl-beta-L-fucosamine; 3-Deoxy-D-glycero-D-galacto-non-2-ulopyranosonate; 3-Deoxy-D-glycero-D-galacto-non-2-ulopyranosonate 9-phosphate; CMP-3-deoxy-D-glycero-D-galacto-non-2-ulopyranosonate; UDP-2-acetamido-2-deoxy-alpha-D-galacturonamide; UDP-2,3-dideoxy-2-acetamido-3-acetamidino-alpha-D-mannuronic acid; UDP-2-acetamido-4-(D-alanylamino)-2,4,6-trideoxy-alpha-D-glucopyranose; UDP-2-acetamido-4-(D-alanylamino)-2,4,6-trideoxy-alpha-D-mannopyranose; 2-Acetamido-4-(D-alanylamino)-2,4,6-trideoxy-D-mannopyranose; 5-N-Acetyl-7-N-(D-alanyl)-legionaminic acid; CMP-5-N-acetyl-7-N-(D-alanyl)-legionaminic acid; UDP-2,4-diacetamido-2,4,6-trideoxy-beta-L-idose; UDP-2,4-diacetamido-2,4,6-trideoxy-beta-L-gulose; 2,4-Diacetamido-2,4,6-trideoxy-beta-L-gulose; 5,7-Diacetamido-3,5,7,9-tetradeoxy-L-glycero-D-galacto-non-2-ulosonic acid; CMP-5,7-diacetamido-3,5,7,9-tetradeoxy-L-glycero-D-galacto-non-2-ulosonic acid; dTDP-3-acetamido-3,6-dideoxy-alpha-D-glucose; UDP-2-acetamido-2,6-dideoxy-alpha-D-galactose; UDP-2-acetamido-2,6-dideoxy-alpha-D-glucose; UDP-2,6-dideoxy-2-acetamidino-beta-L-galactose; UDP-4-amino-4,6-dideoxy-N-acetyl-beta-L-idosamine; GDP-N-formyl-alpha-D-perosamine; UDP-2-acetamido-4-amino-2,4,6-trideoxy-D-galactose; UDP-2-acetamido-2-deoxy-L-altruronic acid; UDP-N-acetyl-alpha-D-xylosamine; UDP-yelosamine

[Modules complete in this genome]
  CMP-KDO biosynthesis, ribulose-5P => CMP-KDO (M00063)
  ADP-LDmanHep biosynthesis, sedoheptulose-7P => ADP-LDmanHep (M00064)
  dTDP-L-Rha biosynthesis, Glc-1P => dTDP-L-Rha (M00793)
  GDP-L-Fuc biosynthesis, GDP-Man => GDP-L-Fuc (M01016)
  UDP-GalNAcA biosynthesis, UDP-GlcNAc => UDP-GalNAcA (M01036)
  GDP-D-Rha4N biosynthesis, Fru-6P => GDP-D-Rha4N (M01006)

[Related pathways]
  Pentose phosphate pathway; Fructose and mannose metabolism; Amino sugar and nucleotide sugar metabolism; Lipopolysaccharide biosynthesis
